# MT21A
Organism: Oryza sativa Japonica Group
Protein name: Class II metallothionein-like protein 1A

Ligands in cell-cell communication lists:
1. Os04g0176400: listed by PlantPhoneDB; from orthologs
2. Os10g0101100: listed by PlantPhoneDB; from orthologs
3. Os11g0460800: listed by PlantPhoneDB; from orthologs
4. Q8W3C8: listed by PlantPhoneDB; from orthologs